Arginine and proline metabolism in unclassified Muribaculaceae (metagenomic species pangenome msp_1272)
Subsystem of Gut microbiome atlas model msp_1272, a genome-scale metabolic model of unclassified Muribaculaceae (metagenomic species pangenome msp_1272). It holds 6 reactions.
The model file names no subsystems; reactions are grouped by the subsystem or pathway that their identifiers have in BiGG, VMH, KEGG or MetaCyc, so a group may be only a fragment of its pathway.

- L-Arginine + H+ → CO2 + Agmatine in the cytosol. L-Arginine carboxy-lyase (EC 4.1.1.19), no gene assigned.
- H2O + Agmatine → NH3 + N-Carbamoylputrescine in the cytosol. Agmatine iminohydrolase (EC 3.5.3.12), no gene assigned.
- H2O + 2 H+ + N-Carbamoylputrescine → CO2 + NH3 + Putrescine in the cytosol. N-Carbamoylputrescine amidohydrolase (EC 3.5.1.53), no gene assigned.
- Acetyl-CoA + Putrescine → CoA + H+ + N-Acetylputrescine in the cytosol. Acetyl-CoA:alkane-alpha,omega-diamine N-acetyltransferase (EC 2.3.1.57), no gene assigned.
- 2-Oxoglutarate + Putrescine ⇌ L-Glutamate + 4-Aminobutanal in the cytosol. putrescine:2-oxoglutarate aminotransferase (EC 2.6.1.29, 2.6.1.82), no gene assigned.
- NADP + Phosphate + 2-Acetamido-5-oxopentanoate ⇌ NADPH + n-acetylglutamyl-phosphate in the cytosol. N-Acetyl-L-glutamate-5-semialdehyde:NADP+ 5-oxidoreductase (EC 1.2.1.38), no gene assigned.